Coenzyme F420 biosynthesis in Pseudonocardia hierapolitana

Class: Cofactor biosynthesis. Proteins placed by automatic annotation (unreviewed entries).

Member: phosphoenolpyruvate guanylyltransferase (EC 2.7.7.105). Genes: fbiD (FHX44_114883, A0A561SVR8)
  phosphoenolpyruvate + GTP + H(+) = enolpyruvoyl-2-diphospho-5'-guanosine + diphosphate [RHEA:30519]
